A KEGG organism pathway
Organism: Lentibacillus sp. CBA3610 (Prokaryotes > Bacteria > Bacilli > Lentibacillus)
Genes are placed on KEGG's reference pathway by orthology. The organism may not use every step.
Only part of this genome's gene assignments is listed here.

[Genes]
* pfkA (Len3610_08695): 6-phosphofructokinase 1 [K00850; EC 2.7.1.11]
* rho (Len3610_13645): transcription termination factor Rho [K03628]
* dnaK (Len3610_07750): molecular chaperone DnaK [K04043]
* groL (Len3610_18255): chaperonin GroEL [K04077; EC 5.6.1.7]
* Len3610_18000: DEAD/DEAH box helicase [K05592; EC 5.6.2.7]
* rnr (Len3610_09950): ribonuclease R [K12573; EC 3.1.13.1]
* rny (Len3610_05245): ribonucrease Y [K18682; EC 3.1.-.-]

This pathway is RNA degradation - Lentibacillus sp. CBA3610.
KEGG pathway lex03018
Class: Genetic Information Processing > Folding, sorting and degradation

The correct processing, quality control and turnover of cellular RNA molecules are critical to many aspects in the expression of genetic information. In eukaryotes, two major pathways of mRNA decay exist and both pathways are initiated by poly(A) shortening of the mRNA. In the 5' to 3' pathway, this is followed by decapping which then permits the 5' to 3' exonucleolytic degradation of transcripts. In the 3' to 5' pathway, the exosome, a large multisubunit complex, plays a key role. The exosome exists in archaeal cells, too. In bacteria, endoribonuclease E, a key enzyme involved in RNA decay and processing, organizes a protein complex called degradosome. RNase E or R interacts with the phosphate-dependent exoribonuclease polynucleotide phosphorylase, DEAD-box helicases, and additional factors in the RNA-degrading complex.
